Betaine biosynthesis via choline pathway in Schizopora paradoxa

Class: Amine and polyamine biosynthesis. Proteins placed by automatic annotation (unreviewed entries).

Sub-pathway: betaine aldehyde from choline (monooxygenase route)
Step 1 of 1: choline monooxygenase (EC 1.14.15.7). Genes: SCHPADRAFT_839307 (A0A0H2R2D1)
  choline + 2 reduced [2Fe-2S]-[ferredoxin] + O2 + 2 H(+) = betaine aldehyde hydrate + 2 oxidized [2Fe-2S]-[ferredoxin] + H2O [RHEA:17769]
